A KEGG organism pathway
Organism: Stieleria magnilauensis (Prokaryotes > Bacteria > Planctomycetota > Stieleria)
Derived from the reference map by orthology, which does not show that the pathway is active here.
Only part of this genome's gene assignments is listed here.

[Genes]
  pnp (TBK1r_68490): polyribonucleotide nucleotidyltransferase [K00962; EC 2.7.7.8]
  ruvC (TBK1r_55800): crossover junction endodeoxyribonuclease RuvC [K01159; EC 3.1.21.10]
  dnaB_1 (TBK1r_15240): replicative DNA helicase [K02314; EC 5.6.2.3]
  dnaB_2 (TBK1r_63550): replicative DNA helicase [K02314; EC 5.6.2.3]
  dnaG_4 (TBK1r_53260): DNA primase [K02316; EC 2.7.7.101]
  polA (TBK1r_20130): DNA polymerase I [K02335; EC 2.7.7.7]
  dnaE (TBK1r_53230): DNA polymerase III subunit alpha [K02337; EC 2.7.7.7]
  dnaN (TBK1r_00020): DNA polymerase III subunit beta [K02338; EC 2.7.7.7]
  dnaX_2 (TBK1r_65360): DNA polymerase III subunit delta' [K02341; EC 2.7.7.7]
  polC (TBK1r_09260): DNA polymerase III subunit epsilon [K02342; EC 2.7.7.7]
  dnaX_1 (TBK1r_35740): DNA polymerase III subunit gamma/tau [K02343; EC 2.7.7.7]
  ssb (TBK1r_04970): single-strand DNA-binding protein [K03111]
  ruvB (TBK1r_03280): holliday junction DNA helicase RuvB [K03551; EC 5.6.2.4]
  recA (TBK1r_78190): recombination protein RecA [K03553]
  recO (TBK1r_33640): DNA repair protein RecO (recombination protein O) [K03584]
  recQ_1 (TBK1r_11810): ATP-dependent DNA helicase RecQ [K03654; EC 5.6.2.4]
  recQ_2 (TBK1r_19680): ATP-dependent DNA helicase RecQ [K03654; EC 5.6.2.4]
  recQ_3 (TBK1r_24640): ATP-dependent DNA helicase RecQ [K03654; EC 5.6.2.4]
  recQ_4 (TBK1r_38690): ATP-dependent DNA helicase RecQ [K03654; EC 5.6.2.4]
  recG (TBK1r_16660): ATP-dependent DNA helicase RecG [K03655; EC 5.6.2.4]
  pcrA_1 (TBK1r_16730): ATP-dependent DNA helicase UvrD/PcrA/SRS2 [K03657; EC 5.6.2.4]
  pcrA_2 (TBK1r_32960): ATP-dependent DNA helicase UvrD/PcrA/SRS2 [K03657; EC 5.6.2.4]
  priA (TBK1r_71560): primosomal protein N' (replication factor Y) (superfamily II helicase) [K04066; EC 5.6.2.4]
  recJ (TBK1r_00200): single-stranded-DNA-specific exonuclease [K07462; EC 3.1.-.-]

This pathway is Homologous recombination - Stieleria magnilauensis.
KEGG pathway smae03440
Class: Genetic Information Processing > Replication and repair
